Organism: Fermentimonas caenicola, genome GCA_000953535.1 (Bacteroidota); 3 of 3 orthologous groups of one pathway present.

- LipA, Lipoate synthase (COG0320; EC 2.8.1.8): ING2E5B_2051 (CEA16780.1, 287 aa)
  [[Fe-S] cluster scaffold protein carrying a second [4Fe-4S](2+) cluster] + N(6)-octanoyl-L-lysyl-[protein] + 2 oxidized [2Fe-2S]-[ferredoxin] + 2 S-adenosyl-L-methionine + 4 H(+) = [[Fe-S] cluster scaffold protein] + N(6)-[(R)-dihydrolipoyl]-L-lysyl-[protein] + 4 Fe(3+) + 2 hydrogen sulfide + 2 5'-deoxyadenosine + 2 L-methionine + 2 reduced [2Fe-2S]-[ferredoxin]
- LipB, Lipoate-protein ligase B (COG0321; EC 2.3.1.181): ING2E5B_2050 (CEA16779.1, 242 aa)
  octanoyl-[ACP] + L-lysyl-[protein] = N(6)-octanoyl-L-lysyl-[protein] + holo-[ACP] + H(+)
- LplA, Lipoate-protein ligase A (COG0095; EC 6.3.1.20): ING2E5B_1368 (CEA16117.1, 242 aa), ING2E5B_1726 (CEA16472.1, 331 aa)
  L-lysyl-[lipoyl-carrier protein] + (R)-lipoate + ATP = N(6)-[(R)-lipoyl]-L-lysyl-[lipoyl-carrier protein] + AMP + diphosphate + H(+)

Pathway or system: Lipoate biosynthesis.
